Path2Models BMID000000140961: Thiamine metabolism
Organism: Burkholderia multivorans (strain ATCC 17616 / 249)
9 reactions and 17 genes.
The model assigns no subsystems; reactions are grouped by the KEGG pathway of their KEGG reaction, so a group may be only a fragment of its pathway. Arrows are two-way because the pipeline did not curate directions.

1. glycine oxidase, EC 1.4.3.19
   2-iminoacetate <=> glycine  (intracellular)
   Genes: Bmul_0313

2. L-cysteine:[ThiI] sulfurtransferase, EC 2.8.1.7
   L-cysteine zwitterion + [Enzyme]-cysteine <=> L-alanine zwitterion + [Enzyme]-S-sulfanylcysteine  (intracellular)
   Genes: Bmul_1144 or Bmul_5190

3. ATP:4-amino-2-methyl-5-phosphomethylpyrimidine phosphotransferase, EC 2.7.4.7
   2-Methyl-4-amino-5-hydroxymethylpyrimidine diphosphate + ADP <=> ATP + 4-amino-2-methyl-5-phosphonatomethylpyrimidine(2-)  (intracellular)
   Genes: Bmul_1236 or Bmul_2527 or MetaCyc_GIYO_711_MONOMER or MetaCyc_GIYO_2009_MONOMER

4. ATP:4-amino-5-hydroxymethyl-2-methylpyrimidine 5-phosphotransferase, EC 2.7.1.49
   H(+) + ADP + 4-amino-2-methyl-5-phosphonatomethylpyrimidine(2-) <=> ATP + 4-amino-5-hydroxymethyl-2-methylpyrimidine  (intracellular)
   Genes: Bmul_1236 or Bmul_2527

5. R03472
   4-amino-5-hydroxymethyl-2-methylpyrimidine <=> 5-amino-1-(5-phosphonato-D-ribosyl)imidazol-3-ium  (intracellular)
   Genes: Bmul_2081

6. 2-methyl-4-amino-5-hydroxymethylpyrimidine-diphosphate:4-methyl-5-(2-phosphoethyl)-thiazole 2-methyl-4-aminopyridine-5-methenyltransferase, EC 2.5.1.3
   H(+) + 2-Methyl-4-amino-5-hydroxymethylpyrimidine diphosphate + 4-methyl-5-(2-phosphonatooxyethyl)thiazole(2-) <=> diphosphate(3-) + thiamine(1+) monophosphate(2-)  (intracellular)
   Genes: Bmul_0316 or Bmul_4895 or MetaCyc_GIYO_3618_MONOMER or MetaCyc_GIYO_2936_MONOMER

7. ATP:thiamin-phosphate phosphotransferase, EC 2.7.4.16
   ATP + thiamine(1+) monophosphate(2-) <=> ADP + Thiamine diphosphate  (intracellular)
   Genes: Bmul_2755 or MetaCyc_GIYO_482_MONOMER

8. Thiamin diphosphate phosphohydrolase, EC 3.6.1.15
   H2O + Thiamine diphosphate <=> H(+) + thiamine(1+) monophosphate(2-) + phosphate  (intracellular)
   Genes: Bmul_2755

9. 1-Deoxy-D-xylulose-5-phosphate pyruvate-lyase (carboxylating), EC 2.2.1.7
   H(+) + pyruvate + D-glyceraldehyde 3-phosphate <=> CO(2) + 1-deoxy-D-xylulose 5-phosphate(2-)  (intracellular)
   Genes: Bmul_4820 or MetaCyc_GIYO_3694_MONOMER or MetaCyc_GIYO_5579_MONOMER

Genes: Bmul_2755, MetaCyc_GIYO_482_MONOMER, Bmul_0313, Bmul_1144, Bmul_5190, Bmul_2081, Bmul_1236, Bmul_2527, MetaCyc_GIYO_711_MONOMER, MetaCyc_GIYO_2009_MONOMER, Bmul_0316, Bmul_4895, MetaCyc_GIYO_3618_MONOMER, MetaCyc_GIYO_2936_MONOMER, Bmul_4820, MetaCyc_GIYO_3694_MONOMER, MetaCyc_GIYO_5579_MONOMER